Sulfur metabolism in Simplicispira psychrophila DSM 11588
Subsystem of EMBL GEMs Simplicispira psychrophila DSM 11588, a genome-scale metabolic model of Simplicispira psychrophila DSM 11588. It holds 3 reactions and 4 genes.
The model file names no subsystems; reactions are grouped by the subsystem or pathway that their identifiers have in BiGG, VMH, KEGG or MetaCyc, so a group may be only a fragment of its pathway.

1. Aminoacetaldehyde oxidation
   Aminoacetaldehyde + H2O + NAD+ → Glycine + 2 H+ + NADH  (cytosol)
   Genes: WP_027995508.1 or WP_037472023.1

2. Thiosulfate Reductase, EC 2.8.1.3
   2 Reduced glutathione + Thiosulfate ⇌ Oxidized glutathione + Hydrogen sulfide + Sulfite  (cytosol)

3. Sulfite reductase (NADPH2), EC 1.8.1.2
   5 H+ + 3 NADPH + Sulfite → 3 H2O + Hydrogen sulfide + 3 NADP+  (cytosol)
   Genes: WP_027994912.1 and WP_027996376.1

Genes: WP_027995508.1, WP_037472023.1, WP_027994912.1, WP_027996376.1